A KEGG organism pathway
Organism: Ectopseudomonas toyotomiensis (Prokaryotes > Bacteria > other Gammaproteobacteria > Ectopseudomonas)
Projected from a reference pathway through KEGG orthologs, so not all of it need apply to this organism.

Reactions:
- 2-Oxo-2,3-dihydrofuran-5-acetate => 3-Oxoadipate. 2-Oxo-2,3-dihydrofuran-5-acetate + H2O <=> 3-Oxoadipate (R02991, EC 3.1.1.24). Catalysed by 3-oxoadipate enol-lactonase: pcaD (JWV26_06415), JWV26_17055.
- Cyclohexane-1-carboxylate => trans-4-Hydroxycyclohexanecarboxylate. Cyclohexane-1-carboxylate + 2 Reduced ferredoxin + Oxygen + 2 H+ <=> trans-4-Hydroxycyclohexanecarboxylate + 2 Oxidized ferredoxin + H2O (R13327, EC 1.14.15.40). Catalysed by ferredoxin, 2Fe-2S: fdx (JWV26_04320).
- 3-Oxoadipyl-CoA => Succinyl-CoA + Acetyl-CoA. Succinyl-CoA + Acetyl-CoA <=> CoA + 3-Oxoadipyl-CoA (R00829, EC 2.3.1.16, 2.3.1.174). Catalysed by acetyl-CoA acyltransferase: JWV26_03190, fadA (JWV26_18565); 3-oxoadipyl-CoA thiolase: pcaF (JWV26_06425), pcaF (JWV26_24190).
- 3,4-Dihydroxybenzoate => 3-Carboxy-cis,cis-muconate. 3,4-Dihydroxybenzoate + Oxygen <=> 3-Carboxy-cis,cis-muconate (R01631, EC 1.13.11.3). Catalysed by protocatechuate 3,4-dioxygenase, alpha subunit: pcaG (JWV26_06460); protocatechuate 3,4-dioxygenase, beta subunit: pcaH (JWV26_06465), JWV26_13015.
- 3-Carboxy-cis,cis-muconate => 2-Carboxy-2,5-dihydro-5-oxofuran-2-acetate. 2-Carboxy-2,5-dihydro-5-oxofuran-2-acetate <=> 3-Carboxy-cis,cis-muconate (R03307, EC 5.5.1.2). Catalysed by 3-carboxy-cis,cis-muconate cycloisomerase: JWV26_06420.
- 2-Carboxy-2,5-dihydro-5-oxofuran-2-acetate <=> 2-Oxo-2,3-dihydrofuran-5-acetate. 2-Carboxy-2,5-dihydro-5-oxofuran-2-acetate <=> 2-Oxo-2,3-dihydrofuran-5-acetate + CO2 (R03470, EC 4.1.1.44). Catalysed by 4-carboxymuconolactone decarboxylase: pcaC (JWV26_06410), JWV26_15210.
- 4-Hydroxybenzoate <=> 3,4-Dihydroxybenzoate. 4-Hydroxybenzoate + Oxygen + NADPH + H+ <=> 3,4-Dihydroxybenzoate + NADP+ + H2O (R01298, EC 1.14.13.2). Catalysed by p-hydroxybenzoate 3-monooxygenase: pobA (JWV26_06375).
- 4-Hydroxybenzoyl-CoA => 4-Hydroxybenzoate. 4-Hydroxybenzoyl-CoA + H2O <=> 4-Hydroxybenzoate + CoA (R01301, EC 3.1.2.23). Catalysed by 4-hydroxybenzoyl-CoA thioesterase: ybgC (JWV26_16940).
- 3-Hydroxypimeloyl-CoA => 3-Oxopimeloyl-CoA. 3-Hydroxypimeloyl-CoA + NAD+ <=> 3-Oxopimeloyl-CoA + NADH + H+ (R05305, EC 1.1.1.35). Catalysed by 3-hydroxyacyl-CoA dehydrogenase / enoyl-CoA hydratase / 3-hydroxybutyryl-CoA epimerase: JWV26_21055; 3-hydroxyacyl-CoA dehydrogenase / enoyl-CoA hydratase / 3-hydroxybutyryl-CoA epimerase / enoyl-CoA isomerase: fadB (JWV26_18560); 3-hydroxyacyl-CoA dehydrogenase: JWV26_24185.
- 3-Oxopimeloyl-CoA => Glutaryl-CoA. 3-Oxopimeloyl-CoA + CoA <=> Glutaryl-CoA + Acetyl-CoA (R05586, EC 2.3.1.16). Catalysed by acetyl-CoA acyltransferase: JWV26_03190, fadA.
- Glutaryl-CoA => Crotonoyl-CoA. Glutaryl-CoA + Electron-transferring flavoprotein <=> Crotonoyl-CoA + Reduced electron-transferring flavoprotein + CO2 (R02488, EC 1.3.8.6). Catalysed by glutaryl-CoA dehydrogenase: JWV26_09165.
- Crotonoyl-CoA => (S)-3-Hydroxybutanoyl-CoA. (S)-3-Hydroxybutanoyl-CoA <=> Crotonoyl-CoA + H2O (R03026, EC 4.2.1.17). Catalysed by 3-hydroxyacyl-CoA dehydrogenase / enoyl-CoA hydratase / 3-hydroxybutyryl-CoA epimerase: JWV26_21055; 3-hydroxyacyl-CoA dehydrogenase / enoyl-CoA hydratase / 3-hydroxybutyryl-CoA epimerase / enoyl-CoA isomerase: fadB.
- Acetoacetyl-CoA => Acetyl-CoA. 2 Acetyl-CoA <=> CoA + Acetoacetyl-CoA (R00238, EC 2.3.1.16, 2.3.1.9). Catalysed by acetyl-CoA C-acetyltransferase: JWV26_05335, JWV26_06150, JWV26_14635, JWV26_16430, JWV26_21050, JWV26_23410; acetyl-CoA acyltransferase: JWV26_03190, fadA.
- Glutaconyl-1-CoA => Crotonoyl-CoA. Glutaconyl-1-CoA <=> Crotonoyl-CoA + CO2 (R03028, EC 1.3.8.6, 7.2.4.5). Catalysed by carboxybiotin decarboxylase: JWV26_19250.

This pathway is Benzoate degradation - Ectopseudomonas toyotomiensis.
KEGG pathway pty00362
Class: Metabolism > Xenobiotics biodegradation and metabolism
